Organism: Rhizosphaericola mali. Proteins placed by automatic annotation (unreviewed entries).

Sub-pathway: sirohydrochlorin from precorrin-2
Step 1 of 1: precorrin-2 dehydrogenase (EC 1.3.1.76). Genes: E0W69_020015 (A0A5P2G4T0)
  precorrin-2 + NAD(+) = sirohydrochlorin + NADH + 2 H(+) [RHEA:15613]

Pathway: siroheme biosynthesis (porphyrin-containing compound metabolism) in Rhizosphaericola mali.
